Reactions with no subsystem in Neptunomonas qingdaonensis CGMCC 1 10971
Subsystem of EMBL GEMs Neptunomonas qingdaonensis CGMCC 1 10971, a genome-scale metabolic model of Neptunomonas qingdaonensis CGMCC 1 10971. It holds 17 reactions and 14 genes.

reaction | equation | compartment | EC | gene rule | PMID
Alcohol dehydrogenase (propanol) | NAD+ + 1-Propanol <-> H+ + NADH + Propanal | cytosol | 1.1.1.202 | WP_090723062.1 | -
CYSS2 | O-Acetyl-L-serine + Thiosulfate -> Acetate + S-Sulfo-L-cysteine | cytosol | 2.5.1.47 | WP_090728184.1 | -
3 hydroxyacyl CoA dehydratase  3 hydroxydodecanoyl CoA | (S)-3-Hydroxydodecanoyl-CoA <-> H2O + Trans Dodec 2 enoyl CoA | cytosol | - | WP_090727432.1 | -
Flavodoxin reductase (NADPH) | H+ + NADPH + Flavodoxin (oxidized) - obsolete -> NADP+ + Flavodoxin (reduced) - obsolete | cytosol | 1.19.1.1, 1.19.1. | WP_090729059.1 and WP_090729191.1 | -
Glutaredoxin reductase | Glutaredoxin (oxidized) + 2 Reduced glutathione -> Glutaredoxin (reduced) + Oxidized glutathione | cytosol | 1.8.4.2 | WP_090725426.1 or WP_090728490.1 or WP_090730979.1 | -
Acetohydroxy acid isomeroreductase | (S)-2-Acetolactate + H+ + NADPH -> (R)-2,3-Dihydroxy-3-methylbutanoate + NADP+ | cytosol | 1.1.1.86 | WP_090729895.1 | -
3-ketoacyl-CoA thiolase | 3-Oxohexanoyl-CoA + CoA -> Acetyl-CoA + Butanoyl-CoA | cytosol | 2.3.1.9 | WP_090728590.1 or WP_090728995.1 | -
Hydroxymethylglutaryl CoA synthase (ir) | Acetoacetyl-CoA + Acetyl-CoA + H2O -> CoA + H+ + Hydroxymethylglutaryl CoA | cytosol | 2.3.3.10 | WP_090725458.1 | -
Hydroxymethylglutaryl CoA reductase (ir) | 2 H+ + 2 NADPH + Hydroxymethylglutaryl CoA -> CoA + 2 NADP+ + R Mevalonate | cytosol | 1.1.1.34 | WP_090725452.1 | -
3-ketoacyl-CoA thiolase | 3-Oxooctanoyl-CoA + CoA -> Acetyl-CoA + Hexanoyl-CoA (n-C6:0CoA) | cytosol | 2.3.1.9 | WP_090728995.1 | -
3-ketoacyl-CoA thiolase | 3-Oxodecanoyl-CoA + CoA -> Acetyl-CoA + Octanoyl-CoA (n-C8:0CoA) | cytosol | 2.3.1.9 | WP_090728995.1 | -
3-ketoacyl-CoA thiolase | 3-Oxododecanoyl-CoA + CoA -> Acetyl-CoA + Decanoyl-CoA (n-C10:0CoA) | cytosol | 2.3.1.9 | WP_090728995.1 | -
3-ketoacyl-CoA thiolase | 3-Oxotetradecanoyl-CoA + CoA -> Acetyl-CoA + Dodecanoyl-CoA (n-C12:0CoA) | cytosol | 2.3.1.9 | WP_090728995.1 | -
3-ketoacyl-CoA thiolase | 3-Oxohexadecanoyl-CoA + CoA -> Acetyl-CoA + Tetradecanoyl-CoA (n-C14:0CoA) | cytosol | 2.3.1.9 | WP_090728995.1 | -
OP4ENH3 | H2O + 2-Oxopent-4-enoate -> 4-Hydroxy-2-oxopentanoate | cytosol | 4.2.1.80 | - | -
Succinyldiaminopimelate transaminase | L-Glutamate + N-Succinyl-2-L-amino-6-oxoheptanedioate -> 2-Oxoglutarate + N-Succinyl-LL-2,6-diaminoheptanedioate | cytosol | 2.6.1.17 | WP_090729402.1 | -
Biomass reaction | 0.000215957 10-Formyltetrahydrofolate + 0.497466 L-Alanine + 0.000215957 S-Adenosyl-L-methionine + 0.286451 L-Arginine + 0.233442 L-Asparagine + 0.233442 L-Aspartate + 52.4155 ATP + 0.00504062 Calcium + 0.00504062 Chloride + 0.000557809 CoA + 9.68419e-05 Co2+ + 0.129292 CTP + 0.000686609 Cu2+ + 0.0886878 L-Cysteine + 0.0253397 DATP + 0.0261638 DCTP + 0.0261638 DGTP + 0.0253397 DTTP + 0.000215957 FAD + 0.00650293 Fe2+ + 0.00756142 Fe3+ + 0.254849 L-Glutamine + 0.254849 L-Glutamate + 0.59329 Glycine + 0.208303 GTP + 47.0666 H2O + 0.0917461 L-Histidine + 0.281354 L-Isoleucine + 0.189029 Potassium + 0.436303 L-Leucine + 0.332324 L-Lysine + 0.148832 L-Methionine + 0.00840103 Magnesium + 0.000215957 5,10-Methylenetetrahydrofolate + 0.000669178 Mn2+ + 9.68419e-05 Menaquinol 8 + 0.00177318 NAD+ + 0.000432883 NADP+ + 0.179414 L-Phenylalanine + 0.214074 L-Proline + 0.000215957 Pyridoxal 5'-phosphate + 0.000215957 Riboflavin + 0.208977 L-Serine + 0.004201 Sulfate + 0.000215957 5,6,7,8-Tetrahydrofolate + 0.000215957 Thiamine diphosphate + 0.245675 L-Threonine + 0.0550478 L-Tryptophan + 0.133541 L-Tyrosine + 0.0968419 Undecaprenyl-diphospho-N-acetylmuramoyl-(N-acetylglucosamine)-L-ala-D-glu-meso-2,6-diaminopimeloyl-D-ala-D-ala + 0.139553 UTP + 0.409798 L-Valine + 0.000330231 Zinc -> 52.2462 ADP + 52.2462 H+ + 52.242 Phosphate + 0.749462 Diphosphate | cytosol | - | - | -

Genes: WP_090723062.1, WP_090728184.1, WP_090727432.1, WP_090729059.1, WP_090729191.1, WP_090725426.1, WP_090728490.1, WP_090730979.1, WP_090725452.1, WP_090725458.1, WP_090729895.1, WP_090728590.1, WP_090728995.1, WP_090729402.1